Organism: Punica granatum
Source: MapMan bin assignment (PLAZA 5.0)

Genes assigned to this bin (1):
- PGR102G0782

MapMan bin: Protein homeostasis > ubiquitin-proteasome system > ubiquitin-fold protein conjugation > Cullin-based ubiquitylation complexes > CUL4-DDB1 E3 ubiquitin ligase complexes > COP10-DET1 module > E2 conjugating enzyme variant component COP10
Identifier: 19.2.2.8.3.3.1
Parent bin: Protein homeostasis > ubiquitin-proteasome system > ubiquitin-fold protein conjugation > Cullin-based ubiquitylation complexes > CUL4-DDB1 E3 ubiquitin ligase complexes > COP10-DET1 module
